# Protein biosynthesis > ribosome biogenesis > large ribosomal subunit (LSU) > LSU proteome > component RPL22

Organism: Brachypodium distachyon
Source: MapMan bin assignment (PLAZA 5.0)

Genes assigned to this bin (2):
- LOC100833661 (60S ribosomal protein L22-2)
- LOC100844501 (60S ribosomal protein L22-2)

Identifier: 17.1.2.1.22
Parent bin: Protein biosynthesis > ribosome biogenesis > large ribosomal subunit (LSU) > LSU proteome
